Organism: Helicoverpa armigera. Proteins placed by automatic annotation (unreviewed entries).

Member: cytochrome-c oxidase (EC 7.1.1.9). Genes: COI (A7KAP2), cox1 (E3T2D6)
  4 Fe(II)-[cytochrome c] + O2 + 8 H(+)(in) = 4 Fe(III)-[cytochrome c] + 2 H2O + 4 H(+)(out) [RHEA:11436]
Other members. Genes: HaOG210585 (B5X24_HaOG210585, A0A2W1BJ66), HaOG206060 (B5X24_HaOG206060, A0A2W1BMD5), HaOG203709 (B5X24_HaOG203709, A0A2W1BU24)

Pathway: oxidative phosphorylation (energy metabolism) in Helicoverpa armigera.
